Thymidylate biosynthesis in Anaerotignum propionicum DSM 1682 X2

Genome GCF_001561955.1 (Clostridia); 4 of 7 orthologous groups present.

- NrdD, Anaerobic ribonucleoside-triphosphate reductase (COG1328; EC 1.1.98.6): CPRO_RS01565 (WP_066047060.1, 783 aa), CPRO_RS06055 (WP_066049104.1, 798 aa), CPRO_RS14215 (WP_066053275.1, 705 aa)
- Dut, dUTP pyrophosphatase (dUTPase) (COG0756; EC 3.6.1.23): CPRO_RS14225 (WP_066053281.1, 144 aa)
- ThyA, Thymidylate synthase (COG0207; EC 2.1.1.45): CPRO_RS00970 (WP_066046819.1, 276 aa)
- Tmk, Thymidylate kinase (COG0125; EC 2.7.4.9): CPRO_RS13135 (WP_066052774.1, 208 aa)
Not found in this genome: Dcd (COG0717), Dut2 (COG4508), ThyX (COG1351)
